Glycerol degradation via glycerol kinase pathway in Krasilnikoviella flava

Class: Polyol metabolism. Proteins placed by automatic annotation (unreviewed entries).

Sub-pathway: sn-glycerol 3-phosphate from glycerol
Step 1 of 1: glycerol kinase (EC 2.7.1.30). Genes: glpK (SAMN04324258_1044, A0A1T5J4R6)
  glycerol + ATP = sn-glycerol 3-phosphate + ADP + H(+) [RHEA:21644]
